# beta-Lactam resistance - Novosphingobium decolorationis
KEGG pathway ndr01501
Organism: Novosphingobium decolorationis (Prokaryotes > Bacteria > Alphaproteobacteria > Novosphingobium)
The steps and any description are KEGG's general ones. This genome's genes are matched to them by orthology.
Only part of this genome's gene assignments is listed here.
Class: Human Diseases > Drug resistance: antimicrobial

[Interactions and regulation (reference wiring, genes placed by orthology)]
  HT578_15130 [penP] inhibits beta-Lactam antibiotics.
  beta-Lactam antibiotics inhibits HT578_00810 [mrcA]/HT578_18685 [mrcA], mrdA, HT578_18955 [ftsI] and the complex of HT578_13465 [acrB] + HT578_06035 [oprM].
  bla/HT578_07170 [bla2] inhibits beta-Lactam antibiotics.

[Genes]
  nagZ (HT578_11465): beta-N-acetylhexosaminidase [K01207; EC 3.2.1.52]
  HT578_19670: glycoside hydrolase family 3 protein [K01207; EC 3.2.1.52]
  HT578_18955: penicillin-binding protein 2 [K03587; EC 3.4.16.4]
  HT578_00810: transglycosylase domain-containing protein [K05366; EC 2.4.99.28, 3.4.16.4]
  HT578_18685: PBP1A family penicillin-binding protein [K05366; EC 2.4.99.28, 3.4.16.4]
  mrdA (HT578_01285): penicillin-binding protein 2 [K05515; EC 3.4.16.4]
  HT578_15130: serine hydrolase [K17836; EC 3.5.2.6]
  HT578_07170: MBL fold metallo-hydrolase [K17837; EC 3.5.2.6]
  bla (HT578_20910): subclass B3 metallo-beta-lactamase [K17837; EC 3.5.2.6]
  HT578_13465: multidrug efflux RND transporter permease subunit [K18138]
  HT578_06035: efflux transporter outer membrane subunit [K18139]

[Modules complete in this genome]
  beta-Lactam resistance, Bla system (M00627)
